CTP biosynthesis via de novo pathway in Cyclobacterium lianum

Class: Pyrimidine metabolism. Proteins placed by automatic annotation (unreviewed entries).

Sub-pathway: UDP from UMP (UMPK route)
Step 1 of 1: UMP kinase (EC 2.7.4.22). Genes: pyrH (SAMN04488057_10962, A0A1M7PJU3)
  UMP + ATP = UDP + ADP [RHEA:24400]

Sub-pathway: CTP from UDP
Step 2 of 2: CTP synthase (glutamine hydrolyzing) (EC 6.3.4.2). Genes: pyrG (SAMN04488057_11844, A0A1M7QHI4)
  UTP + L-glutamine + ATP + H2O = CTP + L-glutamate + ADP + phosphate + 2 H(+) [RHEA:26426]
  L-glutamine + H2O = L-glutamate + NH4(+) [RHEA:15889]
  UTP + NH4(+) + ATP = CTP + ADP + phosphate + 2 H(+) [RHEA:16597]
